D-Amino acid metabolism - Mycolicibacillus koreensis
KEGG pathway mkr00470
Organism: Mycolicibacillus koreensis (Prokaryotes > Bacteria > Actinomycetota > Mycolicibacillus)
Derived from the reference map by orthology, which does not show that the pathway is active here.
Class: Metabolism > Metabolism of other amino acids

Reactions:
* L-Alanine <=> D-Alanine (R00401, EC 5.1.1.1). Catalysed by alanine racemase: alr (MKOR_21690).
* D-Alanine => D-Alanyl-D-alanine. ATP + 2 D-Alanine <=> ADP + Orthophosphate + D-Alanyl-D-alanine (R01150, EC 6.3.2.4). Catalysed by D-alanine-D-alanine ligase: ddl (MKOR_17430).
* D-Glutamine => D-Glutamate. D-Glutamine + H2O <=> D-Glutamate + Ammonia (R01579, EC 3.5.1.2). Catalysed by glutaminase: MKOR_08560; phosphoribosylformylglycinamidine synthase subunit PurQ / glutaminase: purQ (MKOR_37260).
* D-Glutamate => UDP-N-acetylmuramoyl-L-alanyl-D-glutamate. ATP + UDP-N-acetylmuramoyl-L-alanine + D-Glutamate <=> ADP + Orthophosphate + UDP-N-acetylmuramoyl-L-alanyl-D-glutamate (R02783, EC 6.3.2.9). Catalysed by UDP-N-acetylmuramoylalanine--D-glutamate ligase: murD (MKOR_05640).
* L-Glutamate <=> D-Glutamate (R00260, EC 5.1.1.3). Catalysed by glutamate racemase: murI (MKOR_08370).
* D-Phenylalanine => Phenylpyruvate. D-Phenylalanine + H2O + Quinone <=> Phenylpyruvate + Ammonia + Hydroquinone (R01374, EC 1.4.5.1). Catalysed by D-amino-acid dehydrogenase: MKOR_18350.
* LL-2,6-Diaminoheptanedioate <=> meso-2,6-Diaminoheptanedioate (R02735, EC 5.1.1.7). Catalysed by diaminopimelate epimerase: dapF (MKOR_15400).
* meso-2,6-Diaminoheptanedioate => L-Lysine. meso-2,6-Diaminoheptanedioate <=> L-Lysine + CO2 (R00451, EC 4.1.1.20). Catalysed by diaminopimelate decarboxylase: lysA (MKOR_01390).
